Carbohydrate-active enzymes of one genome, by CAZy family (locus or protein name [GenBank protein]).
Glycoside Hydrolases (GH) in 11 proteins; GlycosylTransferases (GT) in 23 proteins; Carbohydrate Esterases (CE) in 6 proteins

GH3
  QP973_011315 [XME05478.1]
GH13
  QP973_002965 [XME06154.1]
GH25
  QP973_005460 [XME06604.1]
GH32
  QP973_004995 [XME06515.1]
  QP973_002165 [XME06004.1]
GH76
  QP973_010930 [XME05415.1]
GHnc
  QP973_004550 [XME06436.1]
  QP973_003695 [XME06281.1]
  QP973_004120 [XME06362.1]
  QP973_003775 [XME06763.1]
  QP973_007735 (fragment) [XME04840.1]
GT2
  QP973_011525 [XME05509.1]
  QP973_006355 [XME04595.1]
  QP973_000695 [XME05750.1]
  QP973_003210 [XME06198.1]
GT4
  QP973_001830 [XME05944.1]
  QP973_001560 (MshA) [XME05896.1]
  QP973_007205 [XME04745.1]
  QP973_011350 [XME05485.1]
  QP973_008450 [XME04975.1]
GT20
  QP973_010430 [XME05318.1]
GT28
  QP973_008335 (MurG) [XME04954.1]
GT39
  QP973_004085 [XME06765.1]
GT51
  QP973_011940 [XME05575.1]
  QP973_001245 [XME05837.1]
GT53
  QP973_000655 [XME05742.1]
GT81
  QP973_004975 [XME06511.1]
GT85
  QP973_000660 [XME05743.1]
GT87
  QP973_008430 [XME04971.1]
  QP973_010795 [XME05388.1]
GT89
  QP973_011510 [XME05506.1]
GT119
  QP973_000255 [XME05676.1]
  QP973_008340 [XME04955.1]
GTnc
  QP973_007290 [XME04755.1]
CE1
  QP973_011505 [XME05505.1]
  QP973_011455 [XME05501.1]
CE4
  QP973_000150 [XME05657.1]
CE9
  QP973_000220 [XME05670.1]
CE14
  QP973_004635 (McA) [XME06451.1]
  QP973_004895 [XME06499.1]

Name of this entry: Corynebacterium rhinophilum MSK072.